Erythritol degradation in Bradyrhizobium commune

Class: Carbohydrate metabolism. Proteins placed by automatic annotation (unreviewed entries).

Member: L-erythrulose-1-phosphate isomerase (EC 5.3.1.33). Genes: tpiA (IC761_17025, A0A7S9DBQ1)
  L-erythrulose 1-phosphate = D-erythrulose 4-phosphate [RHEA:49588]
